Organism: Lentilactobacillus parabuchneri. Proteins placed by automatic annotation (unreviewed entries).

Sub-pathway: D-xylulose 5-phosphate from L-arabinose (bacterial route)
Step 1 of 3: L-arabinose isomerase (EC 5.3.1.4). Genes: araA (FAM23169_01257, A0A1X1FEU0)
  beta-L-arabinopyranose = L-ribulose [RHEA:14821]

Pathway: L-arabinose degradation via L-ribulose (carbohydrate degradation) in Lentilactobacillus parabuchneri.
